PI3K-Akt signaling pathway - Lynx rufus (bobcat)
KEGG pathway lruf04151
Organism: Lynx rufus (bobcat) (Eukaryotes > Animals > Mammals > Carnivora)
The steps and any description are KEGG's general ones. This genome's genes are matched to them by orthology.
Class: Environmental Information Processing > Signal transduction

The phosphatidylinositol 3' -kinase(PI3K)-Akt signaling pathway is activated by many types of cellular stimuli or toxic insults and regulates fundamental cellular functions such as transcription, translation, proliferation, growth, and survival. The binding of growth factors to their receptor tyrosine kinase (RTK) or G protein-coupled receptors (GPCR) stimulates class Ia and Ib PI3K isoforms, respectively. PI3K catalyzes the production of phosphatidylinositol-3,4,5-triphosphate (PIP3) at the cell membrane. PIP3 in turn serves as a second messenger that helps to activate Akt. Once active, Akt can control key cellular processes by phosphorylating substrates involved in apoptosis, protein synthesis, metabolism, and cell cycle.

Interactions and regulation (reference wiring, genes placed by orthology):
- STK11 activates PRKAA2/PRKAA1.
- PRKAA2/PRKAA1 activates the complex of TSC2 + TSC1.
- The complex of TSC2 + TSC1 inhibits RHEB.
- RHEB activates the complex of RPTOR + MTOR + MLST8.
- The complex of RPTOR + MTOR + MLST8 inhibits EIF4EBP1 by phosphorylation.
- EIF4EBP1 inhibits EIF4E1B group (EIF4E1B, EIF4E2, EIF4E, 124520241 [EIF4E]).
- AMP activates PRKAA2/PRKAA1.
- DDIT4 indirectly activates the complex of TSC2 + TSC1.
- MTOR activates RPS6KB2/RPS6KB1 by phosphorylation.
- RPS6KB2/RPS6KB1 activates EIF4B and RPS6 group (RPS6, 124507405 [RP-S6e], 124510257 [RP-S6e], 124510492 [RP-S6e]) by phosphorylation.
- EGF group (EGF, TGFA, EREG, AREG, FGF1, FGF2, FGF6, FGF4, FGF3, FGF8, FGF10, FGF7, FGF16, FGF18, FGF9, FGF5, FGF20, FGF17, FGF22, FGF19, FGF21, FGF23, NGF, BDNF, NTF3, NTF4, INS, IGF1, IGF2, PDGFA, PDGFB, PDGFD, PDGFC, CSF1, KITLG, FLT3LG, VEGFA, VEGFB, PGF, VEGFD, VEGFC, HGF, ANGPT1, ANGPT2, ANGPT4, EFNA5, EFNA3, EFNA4, EFNA1, GDNF, NRTN, ARTN, PSPN) activates EGFR group (EGFR, ERBB2, ERBB3, ERBB4, FGFR1, FGFR2, FGFR3, FGFR4, NGFR, NTRK1, NTRK2, INSR, IGF1R, PDGFRA, PDGFRB, CSF1R, KIT, FLT3, FLT1, FLT4, KDR, MET, TEK, EPHA2, RET).
- EGFR group activates GRB2 and IRS1.
- GRB2 activates SOS1/SOS2.
- SOS1/SOS2 activates HRAS/KRAS/NRAS.
- HRAS/KRAS/NRAS activates RAF1 and PIK3CD group (PIK3CD, PIK3CB, PIK3CA, PIK3R3, PIK3R1, PIK3R2).
- RAF1 activates MAP2K1/MAP2K2 by phosphorylation.
- MAP2K1/MAP2K2 activates MAPK3/MAPK1 by phosphorylation.
- PIK3CD group activates Phosphatidylinositol-3,4,5-trisphosphate.
- Phosphatidylinositol-3,4,5-trisphosphate activates PDPK1 and AKT3/AKT2/AKT1.
- PDPK1 activates RPS6KB2/RPS6KB1, PRKCA, PKN1/PKN2/PKN3, SGK1/SGK2/SGK3 and AKT3/AKT2/AKT1 by phosphorylation.
- AKT3/AKT2/AKT1 activates NOS3, CREB1 group (CREB1, ATF2, ATF4, CREB3, CREB3L1, CREB3L4, CREB3L2, CREB3L3, CREB5, ATF6B), IKBKG/CHUK/IKBKB and MDM2 by phosphorylation.
- AKT3/AKT2/AKT1 inhibits RAF1, GSK3B, CDKN1A, CDKN1B, FOXO3, BAD, CASP9, the complex of TSC2 + TSC1 and NR4A1 by phosphorylation.
- AKT3/AKT2/AKT1 is linked to BRCA1 (relation type not given).
- GSK3B inhibits GYS2/GYS1, MYC and CCND1 by phosphorylation.
- CDKN1B inhibits the complex of CDK2/CDK4/CDK6 + CCND1 group (CCND1, CCND2, CCND3, CCNE1, CCNE2).
- CDKN1A inhibits the complex of CDK2/CDK4/CDK6 + CCND1 group.
- BAD inhibits BCL2L1 and BCL2.
- FOXO3 induces expression of CDKN1B, RBL2, PCK1/PCK2, G6PC2/G6PC3/G6PC1, FASLG and BCL2L11.
- NR4A1 inhibits RXRA and BCL2.
- IKBKG/CHUK/IKBKB indirectly activates NFKB1/RELA.
- NFKB1/RELA induces expression of BCL2L1 and MYB.
- CREB1 group induces expression of BCL2 and MCL1.
- MDM2 inhibits TP53.
- IRS1 activates PIK3CD group.
- TLR2/TLR4 activates RAC1.
- RAC1 activates PIK3CD group.
- PPP2CA group (PPP2CA, PPP2CB, PPP2R1B, PPP2R1A, PPP2R2D, PPP2R2B, PPP2R2C, PPP2R2A, PPP2R3C, PPP2R3A, PPP2R5B, PPP2R5A, PPP2R5E, PPP2R5C, PPP2R5D, 124502874 [PPP2R3]) inhibits AKT3/AKT2/AKT1 by dephosphorylation.
- PRL group (PRL, OSM, IL2, IL3, IL6, IL4, IL7, EPO, CSF3, 124512899 [GH], 124524295 [IFNA], 124525665 [IFNA], 124525682 [IFNA], 124525697 [IFNA], 124525706 [IFNA], 124525727 [IFNA], 124525672 [IFNB]) activates the complex of GHR group (GHR, PRLR, OSMR, IL2RA, IL2RB, IL2RG, IL3RA, IL6R, IL4R, IL7R, IFNAR1, IFNAR2, EPOR, CSF3R) + JAK1/JAK2/JAK3.
- The complex of CD19 + PIK3AP1 activates PIK3CD group.
- SYK activates CD19 by phosphorylation.
- JAK1/JAK2/JAK3 activates PIK3CD group.
- THEM4 inhibits AKT3/AKT2/AKT1.
- VWF group (VWF, THBS1, LAMC1, LAMB1, LAMA1, LAMA2, FN1, COL1A1, COL2A1, COL4A2, COL4A5, COL4A6, COL4A4, COL4A3, COL4A1, COL6A3, COL9A2, LAMA5, LAMA3, LAMA4, LAMB2, LAMB3, LAMB4, LAMC2, LAMC3, CHAD, RELN, SPP1, VTN, TNR, TNN, IBSP) activates the complex of ITGA2B group (ITGA2B, ITGA1, ITGA2, ITGA3, ITGA4, ITGA5, ITGA6, ITGAV, ITGA7, ITGA8, ITGA9, ITGA10, ITGA11) + ITGB1 group (ITGB1, ITGB3, ITGB4, ITGB5, ITGB6, ITGB7, ITGB8) + PTK2.
- PTK2 activates PIK3CD group.
- MAGI1/MAGI2 activates PTEN.
- PTEN inhibits Phosphatidylinositol-3,4,5-trisphosphate by dephosphorylation.
- HSP90AA1/HSP90AB1/HSP90B1 activates AKT3/AKT2/AKT1.
- CRTC2 activates AKT3/AKT2/AKT1 by phosphorylation.
- TCL1A/TCL1B activates AKT3/AKT2/AKT1.
- YWHAB group (YWHAB, YWHAQ, YWHAZ, YWHAE, YWHAH, YWHAG, 124512264 [YWHAB_Q_Z], 124517052 [YWHAB_Q_Z], 124501900 [YWHAE]) inhibits FOXO3 and BAD.
- The complex of GNB1 group (GNB1, GNB2, GNB3, GNB4, GNB5, GNG2, GNG3, GNG4, GNG5, GNG7, GNG8, GNG10, GNG11, GNG12, GNG14, GNG13, GNGT1, GNGT2, 124504777 [GNG3]) + F2R group (F2R, CHRM1, CHRM2, LPAR1, LPAR2, LPAR3, LPAR4, LPAR5, LPAR6) activates PIK3CG.
- PIK3CG activates Phosphatidylinositol-3,4,5-trisphosphate.

Genes:
- GYS2 (124502618): glycogen synthase [K00693; EC 2.4.1.11]
- GYS1 (124510925): glycogen synthase [K00693; EC 2.4.1.11]
- PIK3CD (124514827): phosphatidylinositol-4,5-bisphosphate 3-kinase catalytic subunit alpha/beta/delta [K00922; EC 2.7.1.153]
- PIK3CB (124525968): phosphatidylinositol-4,5-bisphosphate 3-kinase catalytic subunit alpha/beta/delta [K00922; EC 2.7.1.153]
- PIK3CA (124527077): phosphatidylinositol-4,5-bisphosphate 3-kinase catalytic subunit alpha/beta/delta [K00922; EC 2.7.1.153]
- G6PC2 (124514520): glucose-6-phosphatase [K01084; EC 3.1.3.9]
- G6PC3 (124522084): glucose-6-phosphatase [K01084; EC 3.1.3.9]
- G6PC1 (124522255): glucose-6-phosphatase [K01084; EC 3.1.3.9]
- PTEN (124518602): phosphatidylinositol 3,4,5-trisphosphate 3-phosphatase and dual-specificity protein phosphatase PTEN [K01110; EC 3.1.3.16, 3.1.3.48, 3.1.3.67]
- PCK1 (124504096): phosphoenolpyruvate carboxykinase (GTP) [K01596; EC 4.1.1.32]
- PCK2 (124508838): phosphoenolpyruvate carboxykinase (GTP) [K01596; EC 4.1.1.32]
- CDK4 (124501159): cyclin-dependent kinase 4 isoform X1 [K02089; EC 2.7.11.22]
- CDK6 (124523204): cyclin-dependent kinase 6 [K02091; EC 2.7.11.22]
- BAD (124505120): Bcl-2-antagonist of cell death [K02158]
- BCL2 (124517105): apoptosis regulator Bcl-2 [K02161]
- CDK2 (124502320): cyclin-dependent kinase 2 isoform X1 [K02206; EC 2.7.11.22]
- MCL1 (124515533): myeloid leukemia cell differntiation protein MCL-1 [K02539]
- NFKB1 (124520800): nuclear factor NF-kappa-B p105 subunit [K02580]
- NGF (124516475): nerve growth factor, beta [K02582]
- NGFR (124512810): tumor necrosis factor receptor superfamily member 16 [K02583]
- PIK3R3 (124514527): phosphoinositide-3-kinase regulatory subunit alpha/beta/delta [K02649]
- PIK3R1 (124517840): phosphoinositide-3-kinase regulatory subunit alpha/beta/delta [K02649]
- PIK3R2 (124523730): phosphoinositide-3-kinase regulatory subunit alpha/beta/delta [K02649]
- PRKCA (124513500): protein kinase C alpha type isoform X1 [K02677; EC 2.7.11.13]
- HRAS (124527565): GTPase HRas [K02833]
- RPS6 (124500989): small subunit ribosomal protein S6e [K02991]
- 124507405: small subunit ribosomal protein S6e [K02991]
- 124510257: small subunit ribosomal protein S6e [K02991]
- 124510492: small subunit ribosomal protein S6e [K02991]
- GSK3B (124526728): glycogen synthase kinase-3 beta isoform X1 [K03083; EC 2.7.11.26]
- SOS1 (124504040): son of sevenless [K03099]
- SOS2 (124512209): son of sevenless [K03099]
- NTRK1 (124521817): high affinity nerve growth factor receptor isoform X1 [K03176; EC 2.7.10.1]
- EIF4B (124501210): translation initiation factor 4B [K03258]
- EIF4E1B (124506763): translation initiation factor 4E [K03259]
- EIF4E2 (124514848): translation initiation factor 4E [K03259]
- 124520241: translation initiation factor 4E [K03259]
- EIF4E (124520585): translation initiation factor 4E [K03259]
- PPP2R1B (124504617): serine/threonine-protein phosphatase 2A 65 kDa regulatory subunit A beta isoform isoform X1 [K03456]
- PPP2R1A (124510821): serine/threonine-protein phosphatase 2A 65 kDa regulatory subunit A alpha isoform [K03456]
- VWF (124502187): von Willebrand factor [K03900]
- F2R (124518259): coagulation factor II (thrombin) receptor [K03914]
- HSP90AA1 (124512510): molecular chaperone HtpG [K04079]
- HSP90AB1 (124528527): molecular chaperone HtpG [K04079]
- CHRM1 (124506424): muscarinic acetylcholine receptor M1 [K04129]
- CHRM2 (124525022): muscarinic acetylcholine receptor M2 [K04130]
- LPAR6 (124512258): lysophosphatidic acid receptor 6 [K04273]
- LPAR4 (124509171): lysophosphatidic acid receptor 4 [K04275]
- LPAR1 (124502841): lysophosphatidic acid receptor 1 [K04289]
- LPAR2 (124524552): lysophosphatidic acid receptor 2 [K04291]
- LPAR3 (124514634): lysophosphatidic acid receptor 3 [K04294]
- GNG12 (124516147): guanine nucleotide-binding protein G(I)/G(S)/G(O) subunit gamma-12 [K04347]
- GNG14 (124523582): guanine nucleotide-binding protein G(I)/G(S)/G(O) subunit gamma-12 [K04347]
- PPP2R2D (124507238): serine/threonine-protein phosphatase 2A 55 kDa regulatory subunit B delta isoform [K04354]
- PPP2R2B (124509561): serine/threonine-protein phosphatase 2A 55 kDa regulatory subunit B beta isoform [K04354]
- PPP2R2C (124520573): serine/threonine-protein phosphatase 2A 55 kDa regulatory subunit B gamma isoform [K04354]
- PPP2R2A (124521328): serine/threonine-protein phosphatase 2A 55 kDa regulatory subunit B alpha isoform isoform X1 [K04354]
- BDNF (124504727): brain-derived neurotrophic factor [K04355]
- NTF3 (124502578): neurotrophin 3 [K04356]
- EGF (124520329): epidermal growth factor [K04357]
- FGF6 (124501069): fibroblast growth factor [K04358]
- FGF4 (124504714): fibroblast growth factor [K04358]
- FGF3 (124506118): fibroblast growth factor [K04358]
- FGF8 (124506722): fibroblast growth factor [K04358]
- FGF10 (124507410): fibroblast growth factor [K04358]
- FGF7 (124508605): fibroblast growth factor [K04358]
- FGF16 (124509155): fibroblast growth factor [K04358]
- FGF18 (124510046): fibroblast growth factor [K04358]
- FGF9 (124510963): fibroblast growth factor [K04358]
- FGF5 (124519959): fibroblast growth factor [K04358]
- FGF20 (124520853): fibroblast growth factor [K04358]
- FGF17 (124520903): fibroblast growth factor [K04358]
- FGF22 (124527665): fibroblast growth factor [K04358]
- PDGFA (124519341): platelet-derived growth factor subunit A [K04359]
- NTRK2 (124525122): BDNF/NT-3 growth factors receptor isoform X1 [K04360; EC 2.7.10.1]
- EGFR (124523868): epidermal growth factor receptor isoform X1 [K04361; EC 2.7.10.1]
- FGFR1 (124520453): LOW QUALITY PROTEIN: fibroblast growth factor receptor 1-like [K04362; EC 2.7.10.1]
- PDGFRA (124520247): platelet-derived growth factor receptor alpha isoform X1 [K04363; EC 2.7.10.1]
- GRB2 (124513422): growth factor receptor-bound protein 2 [K04364]
- RAF1 (124523760): RAF proto-oncogene serine/threonine-protein kinase isoform X1 [K04366; EC 2.7.11.1]
- MAP2K1 (124508471): dual specificity mitogen-activated protein kinase kinase 1 [K04368; EC 2.7.12.2]
- MAP2K2 (124524782): dual specificity mitogen-activated protein kinase kinase 2 isoform X1 [K04369; EC 2.7.12.2]
- MAPK3 (124517731): mitogen-activated protein kinase 3 isoform X1 [K04371; EC 2.7.11.24]
- MAPK1 (124519861): mitogen-activated protein kinase 1 [K04371; EC 2.7.11.24]
- ATF4 (124502100): cyclic AMP-dependent transcription factor ATF-4 [K04374]
- MYC (124507805): Myc proto-oncogene protein [K04377]
- PPP2CA (124515685): serine/threonine-protein phosphatase 2A catalytic subunit alpha isoform isoform X1 [K04382; EC 3.1.3.16]
- PPP2CB (124520278): serine/threonine-protein phosphatase 2A catalytic subunit beta isoform [K04382; EC 3.1.3.16]
- FASLG (124510216): tumor necrosis factor ligand superfamily member 6 [K04389]
- RAC1 (124519305): Ras-related C3 botulinum toxin substrate 1 [K04392]
- CASP9 (124514692): caspase 9 [K04399; EC 3.4.22.62]
- JAK2 (124527989): tyrosine-protein kinase JAK2 isoform X1 [K04447; EC 2.7.10.2]
- ATF2 (124514138): cyclic AMP-dependent transcription factor ATF-2 [K04450]
- TP53 (124519563): cellular tumor antigen p53 isoform X1 [K04451]
- AKT3 (124510270): RAC-gamma serine/threonine-protein kinase isoform X1 [K04456; EC 2.7.11.1]
- AKT2 (124511119): RAC-beta serine/threonine-protein kinase [K04456; EC 2.7.11.1]
- AKT1 (124512474): RAC-alpha serine/threonine-protein kinase [K04456; EC 2.7.11.1]
- NR4A1 (124502336): nuclear receptor subfamily 4 group A member 1 [K04465]
- CHUK (124507057): inhibitor of nuclear factor kappa-B kinase subunit alpha isoform X1 [K04467; EC 2.7.11.10]
- CCND1 (124506147): G1/S-specific cyclin-D1 [K04503]
- INS (124527868): insulin [K04526]
- INSR (124523268): insulin receptor [K04527; EC 2.7.10.1]
- GNB1 (124514958): guanine nucleotide-binding protein G(I)/G(S)/G(T) subunit beta-1 [K04536]
- GNB2 (124519383): guanine nucleotide-binding protein G(I)/G(S)/G(T) subunit beta-2 [K04537]
- GNB4 (124527017): guanine nucleotide-binding protein subunit beta-4 isoform X1 [K04538]
- GNB5 (124508581): guanine nucleotide-binding protein subunit beta-5 [K04539]
- 124504777: guanine nucleotide-binding protein G(I)/G(S)/G(O) subunit gamma-3-like [K04540]
- GNG3 (124504946): guanine nucleotide-binding protein G(I)/G(S)/G(O) subunit gamma-3 [K04540]
- GNG4 (124518716): guanine nucleotide-binding protein G(I)/G(S)/G(O) subunit gamma-4 [K04541]
- GNG5 (124514905): guanine nucleotide-binding protein G(I)/G(S)/G(O) subunit gamma-5 [K04542]
- GNG7 (124524944): guanine nucleotide-binding protein G(I)/G(S)/G(O) subunit gamma-7 [K04543]
- GNG8 (124510994): guanine nucleotide-binding protein G(I)/G(S)/G(O) subunit gamma-8 [K04544]
- GNG10 (124503016): guanine nucleotide-binding protein G(I)/G(S)/G(O) subunit gamma-10 [K04545]
- GNG11 (124523593): guanine nucleotide-binding protein G(I)/G(S)/G(O) subunit gamma-11 [K04546]
- GNG13 (124525585): guanine nucleotide-binding protein G(I)/G(S)/G(O) subunit gamma-13 [K04547]
- GNGT1 (124522836): guanine nucleotide-binding protein G(T) subunit gamma-T1 [K04548]
- GNGT2 (124513259): uncharacterized protein LOC124513259 isoform X1 [K04549]
- BCL2L1 (124503169): bcl-2-like protein 1 isoform X1 [K04570]
- RPS6KB2 (124505103): ribosomal protein S6 kinase beta-2 isoform X1 [K04688; EC 2.7.11.1]
- RPS6KB1 (124513164): ribosomal protein S6 kinase beta-1 isoform X1 [K04688; EC 2.7.11.1]
- RELA (124504954): transcription factor p65 [K04735]
- IL3 (124509424): interleukin 3 [K04736]
- IL3RA (124509311): interleukin 3 receptor alpha [K04737]
- IL6R (124521695): interleukin 6 receptor [K05055]
- OSMR (124507523): oncostatin M receptor [K05057]
- CSF3R (124516500): granulocyte colony-stimulating factor receptor [K05061]
- IL2RA (124501580): interleukin 2 receptor alpha [K05068]
- IL2RB (124501540): interleukin 2 receptor beta [K05069]
- IL2RG (124521570): interleukin 2 receptor gamma [K05070]
- IL4R (124517909): interleukin 4 receptor [K05071]
- IL7R (124522249): interleukin 7 receptor [K05072]
- EPOR (124524413): erythropoietin receptor [K05079]
- GHR (124507433): growth hormone receptor [K05080]
- PRLR (124507740): prolactin receptor [K05081]
- ERBB2 (124513327): receptor tyrosine-protein kinase erbB-2 isoform X1 [K05083; EC 2.7.10.1]
- ERBB3 (124501694): receptor tyrosine-protein kinase erbB-3 [K05084; EC 2.7.10.1]
- ERBB4 (124514153): receptor tyrosine-protein kinase erbB-4 [K05085; EC 2.7.10.1]
- IGF1R (124517265): insulin-like growth factor 1 receptor isoform X1 [K05087; EC 2.7.10.1]
- PDGFRB (124507266): platelet-derived growth factor receptor beta isoform X1 [K05089; EC 2.7.10.1]
- CSF1R (124521466): macrophage colony-stimulating factor 1 receptor [K05090; EC 2.7.10.1]
- KIT (124520981): mast/stem cell growth factor receptor Kit [K05091; EC 2.7.10.1]
- FLT3 (124511181): receptor-type tyrosine-protein kinase FLT3 [K05092; EC 2.7.10.1]
- FGFR2 (124506756): LOW QUALITY PROTEIN: fibroblast growth factor receptor 2-like [K05093; EC 2.7.10.1]
- FGFR3 (124522669): fibroblast growth factor receptor 3 isoform X1 [K05094; EC 2.7.10.1]
- FGFR4 (124520052): fibroblast growth factor receptor 4 isoform X1 [K05095; EC 2.7.10.1]
- FLT1 (124507050): vascular endothelial growth factor receptor 1 [K05096; EC 2.7.10.1]
- FLT4 (124509327): vascular endothelial growth factor receptor 3 [K05097; EC 2.7.10.1]
- KDR (124520498): vascular endothelial growth factor receptor 2 isoform X1 [K05098; EC 2.7.10.1]
- MET (124524670): hepatocyte growth factor receptor [K05099; EC 2.7.10.1]
- EPHA2 (124516323): ephrin type-A receptor 2 [K05103; EC 2.7.10.1]
- TEK (124501143): angiopoietin-1 receptor [K05121; EC 2.7.10.1]
- RET (124506146): proto-oncogene tyrosine-protein kinase receptor Ret [K05126; EC 2.7.10.1]
- IFNAR1 (124527044): interferon receptor 1 [K05130]
- IFNAR2 (124525951): interferon receptor 2 [K05131]
- IL6 (124524718): interleukin 6 [K05405]
- 124524295: interferon alpha [K05414]
- 124525665: interferon alpha [K05414]
- 124525682: interferon alpha [K05414]
- 124525697: interferon alpha [K05414]
- 124525706: interferon alpha [K05414]
- 124525727: interferon alpha [K05414]
- 124525672: interferon beta [K05415]
- OSM (124518186): oncostatin M [K05418]
- CSF3 (124513475): granulocyte colony-stimulating factor [K05423]
- IL2 (124520662): interleukin 2 [K05429]
- IL4 (124523858): interleukin 4 [K05430]
- IL7 (124507732): interleukin 7 [K05431]
- EPO (124519180): erythropoietin [K05437]
- 124512899: growth hormone [K05438]
- PRL (124527918): prolactin [K05439]
- VEGFA (124529172): vascular endothelial growth factor A [K05448]
- VEGFD (124509365): vascular endothelial growth factor C/D [K05449]
- VEGFC (124520334): vascular endothelial growth factor C/D [K05449]
- PDGFD (124504901): platelet derived growth factor C/D [K05450]
- PDGFC (124520961): platelet derived growth factor C/D [K05450]
- GDNF (124507575): glial cell derived neurotrophic factor [K05452]
- CSF1 (124515520): macrophage colony-stimulating factor 1 [K05453]
- FLT3LG (124510912): fms-related tyrosine kinase 3 ligand [K05454]
- IGF1 (124502456): insulin-like growth factor 1 [K05459]
- HGF (124523080): hepatocyte growth factor [K05460]
- KITLG (124502685): KIT ligand [K05461]
- EFNA5 (124506715): ephrin-A [K05462]
- EFNA3 (124521669): ephrin-A [K05462]
- EFNA4 (124521678): ephrin-A [K05462]
- EFNA1 (124521778): ephrin-A [K05462]
- ANGPT1 (124519008): angiopoietin 1 [K05465]
- ANGPT2 (124519967): angiopoietin 2 [K05466]
- ANGPT4 (124504315): angiopoietin 4 [K05467]
- MAGI2 (124524079): atrophin-1 interacting protein 1 [K05629]
- MAGI1 (124524213): atrophin-1 interacting protein 3 (BAI1-associated protein 1) [K05631]
- LAMC1 (124510147): laminin subunit gamma-1 [K05635]
- LAMB1 (124524744): laminin subunit beta-1 [K05636]
- LAMA1 (124519858): LOW QUALITY PROTEIN: laminin subunit alpha-1-like [K05637]
- LAMA2 (124529086): laminin subunit alpha-2 [K05637]
- FN1 (124515423): fibronectin-like isoform X1 [K05717]
- ITGB1 (124501220): integrin beta 1 [K05719]
- PTK2 (124507840): focal adhesion kinase 1 isoform X1 [K05725; EC 2.7.10.2]
- SYK (124527767): tyrosine-protein kinase SYK isoform X1 [K05855; EC 2.7.10.2]
- CREB1 (124516566): cyclic AMP-responsive element-binding protein 1 [K05870]
- PKN1 (124523234): serine/threonine-protein kinase N1 isoform X1 [K06071; EC 2.7.11.13]
- COL1A1 (124512908): collagen alpha-1(I) chain [K06236]
- COL4A2 (124508764): collagen alpha-2(IV) chain [K06237]
- COL4A5 (124513895): collagen alpha-5(IV) chain isoform X1 [K06237]
- COL4A6 (124513959): collagen alpha-6(IV) chain-like [K06237]
- COL4A4 (124515358): collagen alpha-4(IV) chain-like [K06237]
- COL4A3 (124516326): collagen alpha-3(IV) chain-like [K06237]
- COL4A1 (124517053): collagen alpha-1(IV) chain [K06237]
- COL6A3 (124515646): collagen alpha-3(VI) chain [K06238]
- LAMA5 (124503809): LOW QUALITY PROTEIN: laminin subunit alpha-5-like [K06240]
- LAMA3 (124517646): laminin subunit alpha-3-like isoform X1 [K06240]
- LAMA4 (124529047): laminin subunit alpha-4 isoform X1 [K06241]
- LAMB2 (124524361): laminin subunit beta-2 [K06243]
- LAMB3 (124510084): laminin subunit beta-3 isoform X1 [K06244]
- LAMB4 (124524730): laminin subunit beta-4-like [K06245]
- LAMC2 (124510439): laminin subunit gamma-2 [K06246]
- LAMC3 (124525641): laminin subunit gamma-3-like [K06247]
- CHAD (124513231): chondroadherin [K06248]
- RELN (124524622): reelin [K06249; EC 3.4.21.-]
- SPP1 (124520333): secreted phosphoprotein 1 [K06250]
- VTN (124513591): vitronectin [K06251]
- TNR (124510195): tenascin-R [K06252]
- TNN (124510198): tenascin-N [K06252]
- IBSP (124519951): integrin binding sialoprotein [K06253]
- PDPK1 (124517688): 3-phosphoinositide-dependent protein kinase 1 [K06276; EC 2.7.11.1]
- CD19 (124517940): B-lymphocyte antigen CD19 [K06465]
- ITGA2B (124522131): integrin alpha-IIb-like [K06476]
- ITGA1 (124521712): integrin alpha-1 [K06480]
- ITGA2 (124521689): integrin alpha-2 [K06481]
- ITGA3 (124513240): integrin alpha-3 [K06482]
- ITGA4 (124515409): integrin alpha 4 [K06483]
- ITGA5 (124501243): integrin alpha-5 isoform X1 [K06484]
- ITGA6 (124516428): integrin alpha 6 [K06485]
- ITGAV (124515657): integrin alpha V [K06487]
- ITGB3 (124513557): integrin beta-3 [K06493]
- ITGB4 (124513411): integrin beta-4 isoform X1 [K06525]
- ITGA7 (124502102): integrin alpha-7 isoform X1 [K06583]
- ITGA8 (124502613): integrin alpha 8 [K06584]
- ITGA9 (124526622): integrin alpha 9 [K06585]
- ITGA10 (124515542): integrin alpha-10 isoform X1 [K06586]
- ITGA11 (124508452): integrin alpha-11 [K06587]
- ITGB5 (124526267): integrin beta-5 [K06588]
- ITGB6 (124515488): integrin beta-6 isoform X1 [K06589]
- ITGB7 (124501417): integrin beta 7 [K06590]
- ITGB8 (124525149): integrin beta 8 [K06591]
- CDKN1B (124500999): cyclin-dependent kinase inhibitor 1B [K06624]
- CDKN1A (124528296): cyclin-dependent kinase inhibitor 1A [K06625]
- CCNE1 (124511276): G1/S-specific cyclin-E1 isoform X1 [K06626]
- CCNE2 (124518951): G1/S-specific cyclin-E2 [K06626]
- 124501900: 14-3-3 protein epsilon-like [K06630]
- YWHAE (124512972): 14-3-3 protein epsilon isoform X1 [K06630]
- MDM2 (124501378): E3 ubiquitin-protein ligase Mdm2 [K06643; EC 2.3.2.27]
- PRKAA2 (124515130): 5'-AMP-activated protein kinase catalytic subunit alpha-2 isoform X1 [K07198; EC 2.7.11.31]
- PRKAA1 (124521983): 5'-AMP-activated protein kinase catalytic subunit alpha-1 isoform X1 [K07198; EC 2.7.11.31]
- MTOR (124514798): serine/threonine-protein kinase mTOR [K07203; EC 2.7.11.1]
- RPTOR (124522467): regulatory associated protein of mTOR [K07204]
- EIF4EBP1 (124520671): eukaryotic translation initiation factor 4E binding protein 1 [K07205]
- TSC1 (124525615): tuberous sclerosis 1 [K07206]
- TSC2 (124525459): tuberous sclerosis 2 [K07207]
- RHEB (124523066): Ras homolog enriched in brain [K07208]
- IKBKB (124521298): inhibitor of nuclear factor kappa-B kinase subunit beta isoform X1 [K07209; EC 2.7.11.10]
- IKBKG (124525847): NF-kappa-B essential modulator isoform X1 [K07210]
- STK11 (124527639): serine/threonine-protein kinase STK11 isoform X1 [K07298; EC 2.7.11.1]
- GNB3 (124502071): guanine nucleotide-binding protein G(I)/G(S)/G(T) subunit beta-3 [K07825]
- GNG2 (124512197): guanine nucleotide-binding protein G(I)/G(S)/G(O) subunit gamma-2 [K07826]
- KRAS (124502703): GTPase KRas [K07827]
- NRAS (124516245): GTPase NRas [K07828]
- COL9A2 (124515231): collagen alpha-2(IX) chain [K08131]
- MLST8 (124525522): target of rapamycin complex subunit LST8 [K08266]
- DDIT4 (124505953): DNA-damage-inducible transcript 4 [K08270]
- LPAR5 (124501374): lysophosphatidic acid receptor 5-like [K08390]
- RXRA (124522367): retinoic acid receptor RXR-alpha isoform X1 [K08524]
- TGFA (124503927): transforming growth factor, alpha [K08774]
- CREB5 (124524308): cyclic AMP-responsive element-binding protein 5 [K09047]
- CREB3 (124501745): cyclic AMP-responsive element-binding protein 3 [K09048]
- CREB3L1 (124506275): cyclic AMP-responsive element-binding protein 3 [K09048]
- CREB3L4 (124521809): cyclic AMP-responsive element-binding protein 3 [K09048]
- CREB3L2 (124523866): cyclic AMP-responsive element-binding protein 3 [K09048]
- CREB3L3 (124524408): cyclic AMP-responsive element-binding protein 3 [K09048]
- ATF6B (124528650): cyclic AMP-dependent transcription factor ATF-6 beta [K09049]
- FOXO3 (124528598): forkhead box protein O3 [K09408]
- MYB (124528956): transcriptional activator Myb [K09420]
- HSP90B1 (124501451): endoplasmin [K09487]
- AREG (124520937): amphiregulin [K09782]
- EREG (124521085): epiregulin [K09784]
- CCND2 (124501054): G1/S-specific cyclin-D2 [K10151]
- CCND3 (124528816): G1/S-specific cyclin-D3 [K10152]
- TLR2 (124520186): toll-like receptor 2 [K10159]
- TLR4 (124503507): toll-like receptor 4 [K10160]
- TCL1A (124512284): T-cell leukemia/lymphoma 1A [K10167]
- BRCA1 (124522205): breast cancer type 1 susceptibility protein homolog isoform X1 [K10605; EC 2.3.2.27]
- JAK1 (124515396): tyrosine-protein kinase JAK1 [K11217; EC 2.7.10.2]
- JAK3 (124523034): tyrosine-protein kinase JAK3 isoform X1 [K11218; EC 2.7.10.2]
- 124502874: serine/threonine-protein phosphatase 2A regulatory subunit B'' subunit beta-like [K11583]
- PPP2R3C (124508907): serine/threonine-protein phosphatase 2A regulatory subunit B'' subunit gamma isoform X1 [K11583]
- PPP2R3A (124526952): serine/threonine-protein phosphatase 2A regulatory subunit B'' subunit alpha isoform X1 [K11583]
- PPP2R5B (124505607): serine/threonine-protein phosphatase 2A 56 kDa regulatory subunit beta isoform isoform X1 [K11584]
- PPP2R5A (124510105): serine/threonine-protein phosphatase 2A 56 kDa regulatory subunit alpha isoform [K11584]
- PPP2R5E (124512134): serine/threonine-protein phosphatase 2A 56 kDa regulatory subunit epsilon isoform isoform X1 [K11584]
- PPP2R5C (124512512): serine/threonine-protein phosphatase 2A 56 kDa regulatory subunit gamma isoform isoform X1 [K11584]
- PPP2R5D (124528074): serine/threonine-protein phosphatase 2A 56 kDa regulatory subunit delta isoform [K11584]
- PIK3AP1 (124507023): phosphoinositide 3-kinase adapter protein 1 [K12230]
- NTF4 (124511101): neurotrophin 4 [K12457]
- NOS3 (124524465): nitric-oxide synthase, endothelial [K13242; EC 1.14.13.39]
- SGK1 (124528063): serine/threonine-protein kinase Sgk1 isoform X1 [K13302; EC 2.7.11.1]
- SGK2 (124504024): serine/threonine-protein kinase Sgk2 [K13303; EC 2.7.11.1]
- SGK3 (124507697): serine/threonine-protein kinase Sgk3 isoform X1 [K13304; EC 2.7.11.1]
- IGF2 (124527882): insulin-like growth factor 2 [K13769]
- IRS1 (124516592): insulin receptor substrate 1 [K16172]
- YWHAB (124503145): 14-3-3 protein beta\/alpha [K16197]
- YWHAQ (124503513): 14-3-3 protein theta [K16197]
- 124512264: LOW QUALITY PROTEIN: 14-3-3 protein theta-like [K16197]
- 124517052: 14-3-3 protein zeta\/delta-like [K16197]
- YWHAZ (124518954): 14-3-3 protein zeta\/delta [K16197]
- YWHAH (124518269): 14-3-3 protein eta [K16198]
- YWHAG (124519118): 14-3-3 protein gamma [K16198]
- RBL2 (124511315): retinoblastoma-like protein 2 [K16332]
- CRTC2 (124521777): CREB-regulated transcription coactivator 2 [K16333]
- THEM4 (124515260): acyl-coenzyme A thioesterase THEM4 [K16339; EC 3.1.2.2]
- BCL2L11 (124503325): Bcl-2-like protein 11 [K16341]
- TCL1B (124512287): T-cell leukemia/lymphoma 1B [K16836]
- THBS1 (124508718): thrombospondin 1 [K16857]
- VEGFB (124505127): vascular endothelial growth factor B [K16858]
- PGF (124512131): placenta growth factor [K16859]
- PDGFB (124502365): platelet-derived growth factor subunit B [K17386]
- FGF1 (124517067): fibroblast growth factor 1 [K18496]
- FGF2 (124521134): fibroblast growth factor 2 [K18497]
- COL2A1 (124501783): collagen type II alpha [K19719]
- PIK3CG (124524498): phosphatidylinositol-4,5-bisphosphate 3-kinase catalytic subunit gamma [K21289; EC 2.7.1.153]
- FGF23 (124501214): fibroblast growth factor 23 [K22428]
- FGF21 (124511571): fibroblast growth factor 21 [K22429]
- FGF19 (124506117): fibroblast growth factor 19 [K22603]
- PKN2 (124515126): serine/threonine-protein kinase N2 isoform X1 [K23691; EC 2.7.11.13]
- PKN3 (124504810): serine/threonine-protein kinase N3 isoform X1 [K23692; EC 2.7.11.13]
- NRTN (124523248): neurturin [K25414]
- ARTN (124514365): artemin [K25415]
- PSPN (124524157): persephin [K25416]
